One subsystem of Path2Models BMID000000140827, a genome-scale metabolic model of Sulfurovum sp. (strain NBC37-1): 23 reactions and 22 genes.
The model assigns no subsystems; reactions are grouped by the KEGG pathway of their KEGG reaction, so a group may be only a fragment of its pathway. Arrows are two-way because the pipeline did not curate directions.

reaction | equation | compartment | EC | gene rule | PMID
chorismate:L-glutamine aminotransferase | chorismate(2-) + L-glutamine zwitterion <=> 4-amino-4-deoxychorismate(1-) + L-glutamate | intracellular | 2.6.1.85 | SUN_2069 or MetaCyc_GH25_549_MONOMER or MetaCyc_GH25_2102_MONOMER | -
4-amino-4-deoxychorismate pyruvate-lyase | H(+) + pyruvate + 4-aminobenzoate <=> 4-amino-4-deoxychorismate(1-) | intracellular | 4.1.3.38 | SUN_0387 | -
Tetrahydrofolyl-[Glu](n):L-glutamate gamma-ligase (ADP-forming) | Tetrahydrofolyl-[Glu](n) + ATP + L-glutamate <=> Tetrahydrofolyl-[Glu](n) + ADP + phosphate | intracellular | 6.3.2.17 | SUN_2042 | -
Tetrahydrofolate:L-glutamate gamma-ligase (ADP-forming) | ATP + (6S)-5,6,7,8-tetrahydrofolate + L-glutamate <=> a tetrahydrofolate-glutamate + ADP + phosphate | intracellular | 6.3.2.17 | SUN_2042 | -
7,8-dihydropteroate:L-glutamate ligase (ADP-forming) | H(+) + dihydrofolate(2-) + ADP + phosphate <=> ATP + L-glutamate + 7,8-dihydropteroate | intracellular | 6.3.2.12, 6.3.2.17 | SUN_2042 or MetaCyc_GH25_2075_MONOMER | -
2-amino-4-hydroxy-6-hydroxymethyl-7,8-dihydropteridine-diphosphate:4-aminobenzoate 2-amino-4-hydroxydihydropteridine-6-methenyltransferase | 2-Amino-4-hydroxy-6-hydroxymethyl-7,8-dihydropteridine diphosphate + 4-aminobenzoate <=> diphosphate(3-) + 7,8-dihydropteroate | intracellular | 2.5.1.15 | SUN_0459 or MetaCyc_GH25_468_MONOMER | -
2-amino-4-hydroxy-6-hydroxymethyl-7,8-dihydropteridine:4-aminobenzoate 2-amino-4-hydroxydihydropteridine-6-methenyltransferase | H2O + 7,8-dihydropteroate <=> 4-aminobenzoate + 2-amino-6-(hydroxymethyl)-7,8-dihydropteridin-4-ol | intracellular | 2.5.1.15 | SUN_0459 | -
ATP:2-amino-4-hydroxy-6-hydroxymethyl-7,8-dihydropteridine 6'-pyrophosphotransferase | H(+) + 2-Amino-4-hydroxy-6-hydroxymethyl-7,8-dihydropteridine diphosphate + AMP <=> ATP + 2-amino-6-(hydroxymethyl)-7,8-dihydropteridin-4-ol | intracellular | 2.7.6.3 | SUN_1040 or MetaCyc_GH25_1055_MONOMER | -
2-amino-4-hydroxy-6-(D-erythro-1,2,3-trihydroxypropyl)-7,8-dihydropteridine glycolaldehyde-lyase | 7,8-dihydroneopterin <=> glycolaldehyde + 2-amino-6-(hydroxymethyl)-7,8-dihydropteridin-4-ol | intracellular | 4.1.2.25 | SUN_1982 | -
GTP 8,9-lyase (cyclic pyranopterin monophosphate-forming) | H2O + GTP <=> diphosphate(3-) + cyclic pyranopterin monophosphate hydrate | intracellular | 4.1.99.18 | SUN_0070 or SUN_0211 | -
R09395 | cyclic pyranopterin monophosphate hydrate + 2 a sulfur acceptor <=> Molybdopterin | intracellular | - | SUN_0110 or SUN_0111 | -
R04638 | H2O + 7,8-dihydroneopterin 3'-triphosphate(4-) <=> H(+) + diphosphate(3-) + 7,8-dihydroneopterin 3'-phosphate(2-) | intracellular | 3.6.1.-, 3.6.1.n4 | - | -
R04621 | phosphate + 7,8-dihydroneopterin <=> 7,8-dihydroneopterin 3'-phosphate(2-) + H2O | intracellular | 3.6.1.- | - | -
GTP 8,9-hydrolase | H(+) + H2O + GTP <=> Formamidopyrimidine nucleoside triphosphate | intracellular | 3.5.4.16 | SUN_0009 | -
formamidopyrimidine nucleoside triphosphate amidohydrolase | H2O + Formamidopyrimidine nucleoside triphosphate <=> 2 H(+) + formate + triaminopyrimidine triphosphate | intracellular | 3.5.4.16 | SUN_0009 | -
2,5-Diaminopyrimidine nucleoside triphosphate mutase | H(+) + triaminopyrimidine triphosphate <=> 2,5-Diamino-6-(5'-triphosphoryl-3',4'-trihydroxy-2'-oxopentyl)- amino-4-oxopyrimidine | intracellular | 3.5.4.16 | SUN_0009 | -
2-Amino-4-hydroxy-6-(erythro-1,2,3-trihydroxypropyl) dihydropteridine triphosphate hydrolase | H(+) + H2O + 7,8-dihydroneopterin 3'-triphosphate(4-) <=> 2,5-Diamino-6-(5'-triphosphoryl-3',4'-trihydroxy-2'-oxopentyl)- amino-4-oxopyrimidine | intracellular | 3.5.4.16 | SUN_0009 | -
7-carboxy-7-carbaguanine:ammonia ligase (ADP-forming) | H(+) + H2O + 7-cyano-7-deazaguanine + ADP + phosphate <=> NH4(+) + ATP + 7-carboxy-7-deazaguanine | intracellular | 6.3.4.20 | SUN_1264 | -
7-aminomethyl-7-carbaguanine:NADP+ oxidoreductase | 3 H(+) + 7-cyano-7-deazaguanine + 2 NADPH <=> 7-ammoniomethyl-7-deazaguanine + 2 NADP(+) | intracellular | 1.7.1.13 | SUN_0139 or MetaCyc_GH25_148_MONOMER | -
5,6,7,8-tetrahydrofolate:NADP+ oxidoreductase | H(+) + dihydrofolate(2-) + NADPH <=> NADP(+) + (6S)-5,6,7,8-tetrahydrofolate | intracellular | 1.5.1.3 | - | -
2-Amino-4-hydroxy-6-(erythro-1,2,3-trihydroxypropyl) dihydropteridine triphosphate phosphohydrolase (alkaline optimum) | 3 H2O + 7,8-dihydroneopterin 3'-triphosphate(4-) <=> 2 H(+) + 3 phosphate + 7,8-dihydroneopterin | intracellular | 3.1.3.1 | SUN_0543 | -
2-amino-4-hydroxy-6-(erythro-1,2,3-trihydroxypropyl) dihydropteridine triphosphate lyase | H(+) + triphosphate(4-) + 6-pyruvoyl-5,6,7,8-tetrahydropterin <=> H(+) + 7,8-dihydroneopterin 3'-triphosphate(4-) | intracellular | 4.2.3.12 | SUN_0215 or MetaCyc_GH25_224_MONOMER | -
7,8-dihydroneopterin 3'-triphosphate acetaldehyde-lyase (6-carboxy-5,6,7,8-tetrahydropterin and triphosphate-forming) | H(+) + H2O + 7,8-dihydroneopterin 3'-triphosphate(4-) <=> 2 H(+) + 6-carboxy-5,6,7,8-tetrahydropterin + triphosphate(4-) + acetaldehyde | intracellular | 4.1.2.50 | SUN_0215 | -

Genes: SUN_2069, MetaCyc_GH25_549_MONOMER, MetaCyc_GH25_2102_MONOMER, SUN_0387, SUN_2042, MetaCyc_GH25_2075_MONOMER, SUN_0459, MetaCyc_GH25_468_MONOMER, SUN_1040, MetaCyc_GH25_1055_MONOMER, SUN_1982, SUN_0009, SUN_0543, SUN_0215, MetaCyc_GH25_224_MONOMER, SUN_0070, SUN_0211, SUN_0110, SUN_0111, SUN_1264, SUN_0139, MetaCyc_GH25_148_MONOMER

Subsystem: Folate biosynthesis